A KEGG organism pathway
Organism: Carcharhinus amblyrhynchos (grey reef shark)
The steps and any description are KEGG's general ones. This genome's genes are matched to them by orthology.
Only part of this genome's gene assignments is listed here.

Reaction sequence 1 (genes listed for only part of it):
1) 1-Phosphatidyl-D-myo-inositol => 1-Phosphatidyl-1D-myo-inositol 4-phosphate. ATP + 1-Phosphatidyl-D-myo-inositol <=> ADP + 1-Phosphatidyl-1D-myo-inositol 4-phosphate (R03361, EC 2.7.1.67). Catalysed by phosphatidylinositol 4-kinase B: pi4kb (145338975).
2) 1-Phosphatidyl-1D-myo-inositol 4-phosphate => 1-Phosphatidyl-D-myo-inositol 4,5-bisphosphate. Reaction R03469.
3) 1-Phosphatidyl-D-myo-inositol 4,5-bisphosphate => D-myo-Inositol 1,4,5-trisphosphate. 1-Phosphatidyl-D-myo-inositol 4,5-bisphosphate + H2O <=> D-myo-Inositol 1,4,5-trisphosphate + 1,2-Diacyl-sn-glycerol (R03435, EC 3.1.4.11). Catalysed by phosphatidylinositol phospholipase C, gamma-1: LOC145346807 (145346807), plcg1 (145353837); phosphatidylinositol phospholipase C, beta: LOC145350763 (145350763), plcb1 (145350764).
4) D-myo-Inositol 1,4,5-trisphosphate => 1D-myo-Inositol 1,3,4,5-tetrakisphosphate. Reaction R03433.

Further reactions:
1D-myo-Inositol 3-phosphate => myo-Inositol. 1D-myo-Inositol 3-phosphate + H2O <=> myo-Inositol + Orthophosphate (R01187, EC 3.1.3.25). Catalysed by myo-inositol-1(or 4)-monophosphatase: impa1 (145346708).
1D-myo-Inositol 1,3,4-trisphosphate => 1D-myo-Inositol 1,3,4,6-tetrakisphosphate. ATP + 1D-myo-Inositol 1,3,4-trisphosphate <=> ADP + 1D-myo-Inositol 1,3,4,6-tetrakisphosphate (R03429, EC 2.7.1.159). Catalysed by inositol-1,3,4-trisphosphate 5/6-kinase / inositol-tetrakisphosphate 1-kinase: itpk1a (145352470).
1-Phosphatidyl-D-myo-inositol => Inositol 1-phosphate. 1-Phosphatidyl-D-myo-inositol + H2O <=> Inositol 1-phosphate + 1,2-Diacyl-sn-glycerol (R03332, EC 3.1.4.11). Catalysed by phosphatidylinositol phospholipase C, gamma-1: LOC145346807, plcg1; phosphatidylinositol phospholipase C, beta: LOC145350763, plcb1.
Inositol 1-phosphate => myo-Inositol. Inositol 1-phosphate + H2O <=> myo-Inositol + Orthophosphate (R01185, EC 3.1.3.25). Catalysed by myo-inositol-1(or 4)-monophosphatase: impa1.
1-Phosphatidyl-D-myo-inositol => 1-Phosphatidyl-1D-myo-inositol 3-phosphate. ATP + 1-Phosphatidyl-D-myo-inositol <=> ADP + 1-Phosphatidyl-1D-myo-inositol 3-phosphate (R03362, EC 2.7.1.137). Catalysed by phosphatidylinositol 3-kinase: pik3c3 (145356072).
1-Phosphatidyl-1D-myo-inositol 3-phosphate => 1-Phosphatidyl-D-myo-inositol. 1-Phosphatidyl-1D-myo-inositol 3-phosphate + H2O <=> 1-Phosphatidyl-D-myo-inositol + Orthophosphate (R03363, EC 3.1.3.67). Catalysed by phosphatidylinositol-3,4,5-trisphosphate 3-phosphatase and dual-specificity protein phosphatase PTEN: ptenb (145354324).
Phosphatidylinositol-3,4,5-trisphosphate => 1-Phosphatidyl-D-myo-inositol 4,5-bisphosphate. Phosphatidylinositol-3,4,5-trisphosphate + H2O <=> 1-Phosphatidyl-D-myo-inositol 4,5-bisphosphate + Orthophosphate (R04513, EC 3.1.3.67). Catalysed by phosphatidylinositol-3,4,5-trisphosphate 3-phosphatase and dual-specificity protein phosphatase PTEN: ptenb.
1-Phosphatidyl-1D-myo-inositol 5-phosphate => 1-Phosphatidyl-D-myo-inositol 4,5-bisphosphate. ATP + 1-Phosphatidyl-1D-myo-inositol 5-phosphate <=> ADP + 1-Phosphatidyl-D-myo-inositol 4,5-bisphosphate (R05803, EC 2.7.1.149). Catalysed by 1-phosphatidylinositol-5-phosphate 4-kinase: LOC145359298 (145359298), LOC145361441 (145361441).
1-Phosphatidyl-D-myo-inositol 4,5-bisphosphate => Phosphatidylinositol-3,4,5-trisphosphate. ATP + 1-Phosphatidyl-D-myo-inositol 4,5-bisphosphate <=> ADP + Phosphatidylinositol-3,4,5-trisphosphate (R04545, EC 2.7.1.153). Catalysed by phosphatidylinositol-4,5-bisphosphate 3-kinase catalytic subunit alpha/beta/delta: pik3cb (145340940).
1-Phosphatidyl-1D-myo-inositol 3,5-bisphosphate => 1-Phosphatidyl-1D-myo-inositol 3-phosphate. 1-Phosphatidyl-1D-myo-inositol 3,5-bisphosphate + H2O <=> 1-Phosphatidyl-1D-myo-inositol 3-phosphate + Orthophosphate (R12124, EC 3.1.3.-). Catalysed by phosphatidylinositol 3,5-bisphosphate 5-phosphatase: fig4a (145345175).
1-Phosphatidyl-1D-myo-inositol 4-phosphate => 1-Phosphatidyl-D-myo-inositol. 1-Phosphatidyl-1D-myo-inositol 4-phosphate + H2O <=> 1-Phosphatidyl-D-myo-inositol + Orthophosphate (R11680, EC 3.1.3.-). Catalysed by phosphatidylinositol 4-phosphatase: sacm1lb (145351967).
myo-Inositol 4-phosphate => myo-Inositol. myo-Inositol 4-phosphate + H2O <=> myo-Inositol + Orthophosphate (R01186, EC 3.1.3.25). Catalysed by myo-inositol-1(or 4)-monophosphatase: impa1.
1D-myo-Inositol 1,3,4-trisphosphate => 1D-myo-Inositol 1,3,4,5-tetrakisphosphate. ATP + 1D-myo-Inositol 1,3,4-trisphosphate <=> ADP + 1D-myo-Inositol 1,3,4,5-tetrakisphosphate (R03428, EC 2.7.1.159). Catalysed by inositol-1,3,4-trisphosphate 5/6-kinase / inositol-tetrakisphosphate 1-kinase: itpk1a.
1D-myo-Inositol 3,4,5,6-tetrakisphosphate <=> 1D-myo-Inositol 1,3,4,5,6-pentakisphosphate. ATP + 1D-myo-Inositol 3,4,5,6-tetrakisphosphate <=> ADP + 1D-myo-Inositol 1,3,4,5,6-pentakisphosphate (R03479, EC 2.7.1.134). Catalysed by inositol-1,3,4-trisphosphate 5/6-kinase / inositol-tetrakisphosphate 1-kinase: itpk1a.
D-Glucose 6-phosphate <=> 1D-myo-Inositol 3-phosphate (R07324, EC 5.5.1.4). Catalysed by myo-inositol-1-phosphate synthase: LOC145358601 (145358601).

The pathway described above: Inositol phosphate metabolism - Carcharhinus amblyrhynchos (grey reef shark)
KEGG pathway camb00562
Class: Metabolism > Carbohydrate metabolism
